Organism: Merops nubicus. Proteins placed by automatic annotation (unreviewed entries).

Sub-pathway: (S)-3-hydroxy-3-methylglutaryl-CoA from 3-isovaleryl-CoA
Step 2 of 3: methylcrotonoyl-CoA carboxylase (EC 6.4.1.4). Genes: N331_02221 (A0A091QHP6), N331_07569 (A0A091QT94)
  3-methylbut-2-enoyl-CoA + hydrogencarbonate + ATP = 3-methyl-(2E)-glutaconyl-CoA + ADP + phosphate + H(+) [RHEA:13589]

Pathway: L-leucine degradation (amino-acid degradation) in Merops nubicus.
